FAD biosynthesis in Corynebacterium jeikeium K411

Class: Cofactor biosynthesis. Proteins placed by automatic annotation (unreviewed entries).

Sub-pathway: FAD from FMN
Step 1 of 1: FAD synthase (EC 2.7.7.2); riboflavin kinase (EC 2.7.1.26). Genes: ribF (jk1136, Q4JV57)
  FMN + ATP + H(+) = FAD + diphosphate [RHEA:17237]
  riboflavin + ATP = FMN + ADP + H(+) [RHEA:14357]
